L-homocysteine biosynthesis in Desulfopila aestuarii DSM 18488

Class: Amino-acid biosynthesis. Proteins placed by automatic annotation (unreviewed entries).

Sub-pathway: L-homocysteine from S-adenosyl-L-homocysteine
Step 1 of 1: adenosylhomocysteinase (EC 3.13.2.1). Genes: ahcY (SAMN02745220_01366, A0A1M7Y2N3)
  S-adenosyl-L-homocysteine + H2O = L-homocysteine + adenosine [RHEA:21708]
